L-proline degradation into L-glutamate in Methylobacterium oryzae CBMB20

Class: Amino-acid degradation. Proteins placed by automatic annotation (unreviewed entries).

Sub-pathway: L-glutamate from L-proline
Step 2 of 2: L-glutamate gamma-semialdehyde dehydrogenase (EC 1.2.1.88); proline dehydrogenase (EC 1.5.5.2). Genes: MOC_3432 (A0A089NUW2)
  L-glutamate 5-semialdehyde + NAD(+) + H2O = L-glutamate + NADH + 2 H(+) [RHEA:30235]
  L-proline + a quinone = (S)-1-pyrroline-5-carboxylate + a quinol + H(+) [RHEA:23784]
